Organism: Sorghum bicolor
Source: SorghumBicolorCyc table of 20230103 (computationally predicted pathway/genome database)

Reaction steps:
1. ATP + CMP <=> ADP + CDP (EC 2.7.4.14, 2.7.4.25)
   enzyme: CMP kinase, encoded by Sobic.010G007500, Sobic.004G318100, Sobic.007G223100, Sobic.006G003300
2. ATP + CDP => ADP + CTP (EC 2.7.4.6)
   enzyme: nucleoside-diphosphate kinase, encoded by Sobic.002G306900, Sobic.001G295200, Sobic.004G184500, Sobic.008G091400, Sobic.008G123600, Sobic.009G259200

Genes (10): Sobic.010G007500, Sobic.004G318100, Sobic.007G223100, Sobic.006G003300, Sobic.002G306900, Sobic.001G295200, Sobic.004G184500, Sobic.008G091400, Sobic.008G123600, Sobic.009G259200

The pathway described above is: CMP phosphorylation

Identifier: PWY-7205
Pathway class: Pyrimidine Nucleotide Salvage
Part of: superpathway of pyrimidine ribonucleosides salvage
Linked pathways: CMP -> pyrimidine ribonucleosides salvage I
Evidence in the reference record: experimental
